Pathway: Amino sugar and nucleotide sugar metabolism - Spiroplasma gladiatoris
KEGG pathway sgq00520
Organism: Spiroplasma gladiatoris (Prokaryotes > Bacteria > Mycoplasmatota > Spiroplasma)
The steps and any description are KEGG's general ones. This genome's genes are matched to them by orthology.
Only part of this genome's gene assignments is listed here.
Class: Metabolism > Glycan biosynthesis and metabolism

Reactions:
- alpha-D-Glucose 6-phosphate <=> D-Glucose 1-phosphate. D-Glucose 1-phosphate <=> alpha-D-Glucose 6-phosphate (R00959, EC 5.4.2.2). Catalysed by phosphoglucomutase: manB (SGLAD_v1c03300).
- D-Glucosamine 6-phosphate => D-Fructose 6-phosphate. D-Glucosamine 6-phosphate + H2O <=> D-Fructose 6-phosphate + Ammonia (R00765, EC 3.5.99.6). Catalysed by glucosamine-6-phosphate deaminase: nagB (SGLAD_v1c01890).
- Chitin => N-Acetyl-D-glucosamine. Chitin + H2O <=> N-Acetyl-D-glucosamine + Chitin (R01206, EC 3.2.1.14). Catalysed by bifunctional chitinase/lysozyme: chiA (SGLAD_v1c00980).
- N-Acetyl-D-glucosamine 6-phosphate => D-Glucosamine 6-phosphate. N-Acetyl-D-glucosamine 6-phosphate + H2O <=> D-Glucosamine 6-phosphate + Acetate (R02059, EC 3.5.1.25). Catalysed by N-acetylglucosamine-6-phosphate deacetylase: nagA (SGLAD_v1c04720).
- N-Acetyl-D-glucosamine => N-Acetyl-D-glucosamine 6-phosphate. Protein N(pi)-phospho-L-histidine + N-Acetyl-D-glucosamine <=> Protein histidine + N-Acetyl-D-glucosamine 6-phosphate (R05199, EC 2.7.1.193). Catalysed by sugar PTS system EIIA component: crr (SGLAD_v1c01320).
- Chitin => Chitobiose. Chitin + H2O <=> Chitobiose + Chitin (R02334, EC 3.2.1.14). Catalysed by bifunctional chitinase/lysozyme: chiA.
- N-Acetylmuramate => N-Acetylmuramic acid 6-phosphate. N-Acetylmuramate + Protein N(pi)-phospho-L-histidine <=> N-Acetylmuramic acid 6-phosphate + Protein histidine (R08559, EC 2.7.1.192). Catalysed by sugar PTS system EIIA component: crr.
- alpha-D-Glucose 6-phosphate <=> beta-D-Fructose 6-phosphate (R02740, EC 5.3.1.9). Catalysed by glucose-6-phosphate isomerase: pgi (SGLAD_v1c07750).
- alpha-D-Glucose 6-phosphate <=> D-Fructose 6-phosphate (R13199, EC 5.3.1.9). Catalysed by glucose-6-phosphate isomerase: pgi.
- D-Fructose => D-Fructose 6-phosphate. ATP + D-Fructose <=> ADP + D-Fructose 6-phosphate (R00760, EC 2.7.1.4). Catalysed by fructokinase: scrK (SGLAD_v1c05620).
- D-Glucose => alpha-D-Glucose 6-phosphate. Protein N(pi)-phospho-L-histidine + D-Glucose <=> Protein histidine + alpha-D-Glucose 6-phosphate (R02738, EC 2.7.1.199). Catalysed by sugar PTS system EIIA component: crr; glucose PTS system EIICB or EIICBA component: ptsG (SGLAD_v1c01030), ptsG (SGLAD_v1c04770).
